Organism: Rattus norvegicus (translated from human by orthology)
Evidence: text mining, prediction, high-throughput screens or automatic expansion of pathway diagrams; not curated as such by hand

Text-mined or predicted regulation:
1. Transcription factors without a cited paper, each regulates transcription of [this gene product]: Cebpz, Srebf1 [ReMap, DoRothEA confidence D]; Irf3 [ARACNe-GTEx, ReMap, DoRothEA confidence C]

Target: Gtpbp6
Identifier: A0A8I5ZU18